EMBL GEMs Bacillus gottheilii FJAT 2394: Anaplerotic Reactions
Organism: Bacillus gottheilii FJAT 2394
5 reactions and 6 genes.
The model file names no subsystems; reactions are grouped by the subsystem or pathway that their identifiers have in BiGG, VMH, KEGG or MetaCyc, so a group may be only a fragment of its pathway.

reaction | equation | compartment | EC | gene rule | PMID
Malic enzyme (NAD) | L-Malate + Nicotinamide adenine dinucleotide => CO2 + Nicotinamide adenine dinucleotide - reduced + Pyruvate | cytosol | 1.1.1.39 | WP_066441487.1 | -
Malic enzyme (NADP) | L-Malate + Nicotinamide adenine dinucleotide phosphate => CO2 + Nicotinamide adenine dinucleotide phosphate - reduced + Pyruvate | cytosol | 1.1.1.40 | WP_066443033.1 | -
Inorganic diphosphatase | H2O + Diphosphate => H+ + 2 Phosphate | cytosol | 3.6.1.1 | WP_066443027.1 or WP_066450291.1 or WP_082851822.1 | -
Inorganic triphosphatase | H2O + Inorganic triphosphate => H+ + Phosphate + Diphosphate | cytosol | 3.6.1.25 | WP_082851822.1 | -
Phosphoenolpyruvate carboxykinase | ATP + Oxaloacetate => ADP + CO2 + Phosphoenolpyruvate | cytosol | 4.1.1.49 | WP_066442901.1 | -

Genes: WP_066441487.1, WP_066443033.1, WP_066443027.1, WP_066450291.1, WP_082851822.1, WP_066442901.1